Clusters of the STRING functional association network
Organism: Juglans regia

Mixed, incl. Ent-kaurenoate oxidase activity, and Wax biosynthetic process: LOC108986599, LOC108991499, LOC109002121, LOC109004831, LOC109017391
NAC A/B domain superfamily: LOC109000812, LOC109001355, LOC109001896, LOC109007524, LOC109008138
Brassinosteroid biosynthesis, and Wax biosynthetic process: LOC108981624, LOC108982198, LOC108983029, LOC108987930, LOC108989489, LOC108990293, LOC108991288, LOC108991904, LOC108992064, LOC108993102, LOC108995250, LOC108997500, LOC109001975, LOC109004208, LOC109006277, LOC109007914, LOC109009656, LOC109009766, LOC109014881, LOC109015478, LOC109019886, LOC109019890, LOC109022314
Brassinosteroid biosynthesis: LOC108983029, LOC108987930, LOC108989489, LOC108991288, LOC108991904, LOC108992064, LOC108995250, LOC108997500, LOC109001975, LOC109004208, LOC109006277, LOC109007914, LOC109009656, LOC109009766, LOC109019886, LOC109019890, LOC109022314
Steroid hydroxylase activity, and Ergosterol biosynthesis ERG4/ERG24 family: LOC108991288, LOC108992064, LOC108995250, LOC108997500, LOC109004208
Brassinosteroid biosynthesis: LOC108987930, LOC108989489, LOC109009766, LOC109019886, LOC109022314
Mixed, incl. Jasmonic acid metabolic process, and 4,8,12-trimethyltrideca-1,3,7,11-tetraene synthase activity: LOC108979879, LOC108979028, LOC108982662, LOC108982734, LOC108982733, LOC108994307, LOC109013637, LOC109015247, LOC109017860, LOC109018189, LOC109018238, LOC109018883, LOC109020537, LOC109021598, LOC109021892
Mixed, incl. 4,8,12-trimethyltrideca-1,3,7,11-tetraene synthase activity, and Jasmonic acid metabolic process: LOC108979028, LOC108982662, LOC108982734, LOC109013637, LOC109020537, LOC109021892
Brassinosteroid homeostasis, and Monooxygenase: LOC108982733, LOC109015247, LOC109017860, LOC109018238, LOC109018883
Mixed, incl. Alkane 1-monooxygenase activity, and Brassinosteroid homeostasis: LOC108985246, LOC108986762, LOC108993545, LOC108999162, LOC109011786
Diterpenoid catabolic process, and Oxidoreductase activity, acting on paired donors, with incorporation or reduction of molecular oxygen, NAD(P)H as one donor, and incorporation of one atom of oxygen: LOC108983462, LOC108986014, LOC109002396, LOC109007938, LOC109018298
Mixed, incl. (+)-Abscisic acid 8-hydroxylase activity, and Brassinosteroid homeostasis: LOC108979551, LOC108984342, LOC108984409, LOC108987105, LOC109010372, LOC109017724
Diterpenoid catabolic process, and Oxidoreductase activity, acting on paired donors, with incorporation or reduction of molecular oxygen, NAD(P)H as one donor, and incorporation of one atom of oxygen: LOC108986796, LOC108992658, LOC109008505, LOC109015731, LOC109020619
Response to insect, and Brassinosteroid homeostasis: LOC108985109, LOC108985183, LOC108991514, LOC108998268, LOC109003403
Cutin, suberine and wax biosynthesis, and Microbody lumen: LOC108980086, LOC108980314, LOC108983007, LOC108984559, LOC108988374, LOC108990664, LOC108991688, LOC108991711, LOC108996008, LOC108996009, LOC108996018, LOC108997246, LOC108997464, LOC108997782, LOC108997860, LOC108997942, LOC108998110, LOC109003573, LOC109003575, LOC109003980, LOC109004399, LOC109009280, LOC109011744, LOC109014061, LOC109014476, LOC109015403, LOC109019718, LOC109021535
Cutin, suberine and wax biosynthesis: LOC108980086, LOC108980314, LOC108983007, LOC108990664, LOC108991688, LOC108991711, LOC108996008, LOC108996009, LOC108996018, LOC108997464, LOC108998110, LOC109003573, LOC109003575, LOC109003980, LOC109009280, LOC109011744, LOC109014061, LOC109014476, LOC109015403, LOC109021535
Cutin, suberine and wax biosynthesis: LOC108990664, LOC108991688, LOC108991711, LOC108997464, LOC108998110, LOC109011744, LOC109014061, LOC109014476, LOC109015403, LOC109021535
Aromatase activity, and Fatty acid omega-oxidation: LOC108991711, LOC108997464, LOC109011744, LOC109014476, LOC109021535
Cutin, suberine and wax biosynthesis: LOC108990664, LOC108991688, LOC108998110, LOC109014061, LOC109015403
Caleosin-related, and Response to arsenic-containing substance: LOC108980086, LOC108983007, LOC108996008, LOC108996009, LOC108996018, LOC109003980
Mixed, incl. Hydroxycinnamoyltransferase activity, and Very-long-chain 3-ketoacyl-CoA synthase: LOC108988374, LOC108997246, LOC108997782, LOC108997860, LOC109004399, LOC109019718
Cholesterol biosynthesis, and Steroid biosynthesis: LOC108979238, LOC108979569, LOC108981850, LOC108983035, LOC108983486, LOC108983826, LOC108984792, LOC108984948, LOC108985075, LOC108986986, LOC108987693, LOC108987866, LOC108988023, LOC108988702, LOC108989032, LOC108989509, LOC108989528, LOC108989535, LOC108989538, LOC108989546, LOC108989601, LOC108990435, LOC108992094, LOC108993143, LOC108993142, LOC108993144, LOC108995763, LOC108997326, LOC108997419, LOC108998492, LOC108999992, LOC109000067, LOC109001142, LOC109002152, LOC109002864, LOC109003433, LOC109004249, LOC109004270, LOC109006527, LOC109006674, LOC109006700, LOC109006716, LOC109007712, LOC109008326, LOC109011030, LOC109013467, LOC109013948, LOC109014908, LOC109016340, LOC109017825, LOC109018443, LOC109019105, LOC109019277, LOC109019397, LOC109019408, LOC109021451, LOC109021559, LOC109022319
Steroid biosynthesis, and Squalene cyclase: LOC108979238, LOC108979569, LOC108981850, LOC108983035, LOC108983486, LOC108984792, LOC108984948, LOC108985075, LOC108986986, LOC108987693, LOC108987866, LOC108988023, LOC108988702, LOC108989032, LOC108989509, LOC108989528, LOC108989535, LOC108989538, LOC108989546, LOC108989601, LOC108990435, LOC108992094, LOC108993143, LOC108993142, LOC108993144, LOC108995763, LOC108997326, LOC108998492, LOC108999992, LOC109001142, LOC109002864, LOC109003433, LOC109004249, LOC109004270, LOC109006527, LOC109006700, LOC109006716, LOC109011030, LOC109013467, LOC109013948, LOC109014908, LOC109017825, LOC109018443, LOC109019397, LOC109021451, LOC109021559, LOC109022319
Steroid biosynthesis, and Squalene cyclase: LOC108979238, LOC108979569, LOC108981850, LOC108983035, LOC108984792, LOC108984948, LOC108985075, LOC108986986, LOC108987693, LOC108988023, LOC108988702, LOC108989032, LOC108989509, LOC108989528, LOC108989535, LOC108989538, LOC108989546, LOC108989601, LOC108990435, LOC108992094, LOC108993142, LOC108993144, LOC108997326, LOC108998492, LOC108999992, LOC109001142, LOC109002864, LOC109003433, LOC109004249, LOC109004270, LOC109006527, LOC109006700, LOC109006716, LOC109011030, LOC109013467, LOC109014908, LOC109017825, LOC109018443, LOC109019397, LOC109021451, LOC109021559, LOC109022319
Steroid biosynthesis: LOC108979238, LOC108979569, LOC108981850, LOC108984792, LOC108984948, LOC108985075, LOC108987693, LOC108988023, LOC108988702, LOC108989509, LOC108989528, LOC108990435, LOC108992094, LOC108997326, LOC108998492, LOC109002864, LOC109004249, LOC109006700, LOC109006716, LOC109011030, LOC109017825, LOC109018443, LOC109019397, LOC109021451
Steroid biosynthesis, and 3-beta-hydroxy-delta5-steroid dehydrogenase activity: LOC108979238, LOC108979569, LOC108981850, LOC108984792, LOC108984948, LOC108985075, LOC108987693, LOC108988023, LOC108990435, LOC108992094, LOC108997326, LOC108998492, LOC109004249, LOC109006700, LOC109006716, LOC109011030, LOC109017825, LOC109018443, LOC109021451
Cholesterol biosynthesis via desmosterol, and Endogenous sterols: LOC108979238, LOC108984792, LOC108988023, LOC108990435, LOC108997326, LOC108998492, LOC109004249, LOC109006700, LOC109006716, LOC109018443, LOC109021451
Mixed, incl. Endogenous sterols, and Sterol reductase, conserved site: LOC108979238, LOC108984792, LOC108990435, LOC108997326, LOC108998492, LOC109006716
Cholesterol biosynthesis via desmosterol: LOC108988023, LOC109004249, LOC109006700, LOC109018443, LOC109021451
Sterol 24-C-methyltransferase activity, and Squalene-hopene cyclase N-terminal domain: LOC108988702, LOC108989509, LOC108989528, LOC109002864, LOC109019397
Squalene cyclase, and Squalene monooxygenase activity: LOC108983035, LOC108986986, LOC108989538, LOC108989546, LOC108989601, LOC108993142, LOC108999992, LOC109001142, LOC109003433, LOC109004270, LOC109006527, LOC109013467, LOC109014908, LOC109021559
Squalene synthase-like, and Squalene epoxidase: LOC108986986, LOC108993142, LOC109001142, LOC109006527, LOC109013467
Squalene cyclase, and Squalene monooxygenase activity: LOC108983035, LOC108989538, LOC108989546, LOC108989601, LOC109003433, LOC109004270
Hydroxymethylglutaryl-coenzyme A reductase, and Isopentenyl diphosphate biosynthetic process, mevalonate pathway: LOC108983826, LOC108997419, LOC109000067, LOC109002152, LOC109006674, LOC109007712, LOC109008326
Prenyltransferase activity, and Isopentenyl diphosphate metabolic process: LOC108979116, LOC108979175, LOC108979490, LOC108979967, LOC108981322, LOC108982408, LOC108983724, LOC108984042, LOC108984217, LOC108985489, LOC108985607, LOC108987227, LOC108988172, LOC108989613, LOC108990258, LOC108991440, LOC108991961, LOC108991983, LOC108992362, LOC108994345, LOC108994644, LOC108995354, LOC108995379, LOC108996037, LOC108996098, LOC108996103, LOC108996552, LOC108997570, LOC109000094, LOC109000688, LOC109001632, LOC109003310, LOC109003627, LOC109003949, LOC109005530, LOC109006634, LOC109007386, LOC109007929, LOC109008655, LOC109009839, LOC109009861, LOC109010913, LOC109011071, LOC109012059, LOC109012517, LOC109015131, LOC109015404, LOC109015558, LOC109015703, LOC109017296, LOC109018163, LOC109019800, LOC109020162, LOC109022283
Mixed, incl. Polyprenyl synthetase, and Dimethylallyl diphosphate metabolic process: LOC108979116, LOC108979175, LOC108979490, LOC108979967, LOC108981322, LOC108982408, LOC108984042, LOC108984217, LOC108985489, LOC108985607, LOC108987227, LOC108988172, LOC108989613, LOC108990258, LOC108991961, LOC108991983, LOC108992362, LOC108994345, LOC108995354, LOC108996037, LOC108996098, LOC108996552, LOC109000688, LOC109001632, LOC109003310, LOC109003627, LOC109006634, LOC109008655, LOC109009839, LOC109009861, LOC109011071, LOC109012059, LOC109012517, LOC109015131, LOC109019800, LOC109020162
Polyprenyl synthetase, and Dimethylallyl diphosphate metabolic process: LOC108979175, LOC108979967, LOC108981322, LOC108982408, LOC108984042, LOC108984217, LOC108985489, LOC108985607, LOC108987227, LOC108988172, LOC108989613, LOC108990258, LOC108992362, LOC108994345, LOC108995354, LOC108996037, LOC108996098, LOC108996552, LOC109001632, LOC109003310, LOC109003627, LOC109006634, LOC109009839, LOC109009861, LOC109011071, LOC109012059, LOC109015131, LOC109019800, LOC109020162
Polyprenyl synthetase, and Decaprenyl diphosphate synthase-like: LOC108979175, LOC108979967, LOC108981322, LOC108982408, LOC108984217, LOC108988172, LOC108994345, LOC108995354, LOC108996037, LOC108996552, LOC109001632, LOC109003627, LOC109009839, LOC109012059, LOC109015131
Polyprenyl synthetase: LOC108979175, LOC108982408, LOC108984217, LOC108988172, LOC108994345, LOC108995354, LOC108996552, LOC109001632, LOC109003627, LOC109015131
Polyprenyl synthetase: LOC108979175, LOC108984217, LOC108994345, LOC109001632, LOC109003627
